Lipoprotein biosynthesis (signal peptide cleavage) in Candidatus Nitrospira nitrosa

Class: Protein modification. Proteins placed by automatic annotation (unreviewed entries).

Other members. Genes: lspA (COMA1_40448, A0A0S4LQD5), lspA (COMA1_90062, A0A0S4LQJ2)
